Aminoacyl-tRNA biosynthesis - Sulfuritalea hydrogenivorans
KEGG pathway shd00970
Organism: Sulfuritalea hydrogenivorans (Prokaryotes > Bacteria > Betaproteobacteria > Sulfuritalea)
The steps and any description are KEGG's general ones. This genome's genes are matched to them by orthology.
Class: Genetic Information Processing > Translation

Reactions
* L-Tyrosine => L-Tyrosyl-tRNA(Tyr). ATP + L-Tyrosine + tRNA(Tyr) <=> AMP + Diphosphate + L-Tyrosyl-tRNA(Tyr) (R02918, EC 6.1.1.1). Catalysed by tyrosyl-tRNA synthetase: SUTH_03115.
* L-Alanine => L-Alanyl-tRNA. ATP + L-Alanine + tRNA(Ala) <=> AMP + Diphosphate + L-Alanyl-tRNA (R03038, EC 6.1.1.7). Catalysed by alanyl-tRNA synthetase: alaS (SUTH_00802).
* L-Arginine => L-Arginyl-tRNA(Arg). ATP + L-Arginine + tRNA(Arg) <=> AMP + Diphosphate + L-Arginyl-tRNA(Arg) (R03646, EC 6.1.1.19). Catalysed by arginyl-tRNA synthetase: SUTH_00297.
* L-Asparaginyl-tRNA(Asn) => L-Aspartyl-tRNA(Asn). L-Asparaginyl-tRNA(Asn) + L-Glutamate + Orthophosphate + ADP <=> L-Aspartyl-tRNA(Asn) + L-Glutamine + ATP + H2O (R04212, EC 6.3.5.6). Catalysed by aspartyl-tRNA(Asn)/glutamyl-tRNA(Gln) amidotransferase subunit A: gatA (SUTH_00231); aspartyl-tRNA(Asn)/glutamyl-tRNA(Gln) amidotransferase subunit B: gatB (SUTH_00230); aspartyl-tRNA(Asn)/glutamyl-tRNA(Gln) amidotransferase subunit C: SUTH_00232.
* L-Cysteine => L-Cysteinyl-tRNA(Cys). ATP + L-Cysteine + tRNA(Cys) <=> AMP + Diphosphate + L-Cysteinyl-tRNA(Cys) (R03650, EC 6.1.1.16). Catalysed by cysteinyl-tRNA synthetase: cysS (SUTH_01317).
* L-Glutamine => Glutaminyl-tRNA. ATP + L-Glutamine + tRNA(Gln) <=> AMP + Diphosphate + Glutaminyl-tRNA (R03652, EC 6.1.1.18). Catalysed by glutaminyl-tRNA synthetase: SUTH_03050.
* Glutaminyl-tRNA => L-Glutamyl-tRNA(Gln). Glutaminyl-tRNA + L-Glutamate + Orthophosphate + ADP <=> L-Glutamyl-tRNA(Gln) + L-Glutamine + ATP + H2O (R03905, EC 6.3.5.7). Catalysed by aspartyl-tRNA(Asn)/glutamyl-tRNA(Gln) amidotransferase subunit A: gatA; aspartyl-tRNA(Asn)/glutamyl-tRNA(Gln) amidotransferase subunit B: gatB; aspartyl-tRNA(Asn)/glutamyl-tRNA(Gln) amidotransferase subunit C: SUTH_00232.
* Glycine => Glycyl-tRNA(Gly). ATP + Glycine + tRNA(Gly) <=> AMP + Diphosphate + Glycyl-tRNA(Gly) (R03654, EC 6.1.1.14). Catalysed by glycyl-tRNA synthetase alpha chain: glyQ (SUTH_03133); glycyl-tRNA synthetase beta chain: SUTH_03134.
* L-Histidine => L-Histidyl-tRNA(His). ATP + L-Histidine + tRNA(His) <=> AMP + Diphosphate + L-Histidyl-tRNA(His) (R03655, EC 6.1.1.21). Catalysed by histidyl-tRNA synthetase: hisS (SUTH_01060).
* L-Isoleucine => L-Isoleucyl-tRNA(Ile). ATP + L-Isoleucine + tRNA(Ile) <=> AMP + Diphosphate + L-Isoleucyl-tRNA(Ile) (R03656, EC 6.1.1.5). Catalysed by isoleucyl-tRNA synthetase: ileS (SUTH_00825).
* L-Leucine => L-Leucyl-tRNA. ATP + L-Leucine + tRNA(Leu) <=> AMP + Diphosphate + L-Leucyl-tRNA (R03657, EC 6.1.1.4). Catalysed by leucyl-tRNA synthetase: SUTH_03230.
* L-Lysine => L-Lysyl-tRNA. ATP + L-Lysine + tRNA(Lys) <=> AMP + Diphosphate + L-Lysyl-tRNA (R03658, EC 6.1.1.6). Catalysed by lysyl-tRNA synthetase, class II: lysS (SUTH_02363).
* L-Methionine => L-Methionyl-tRNA. ATP + L-Methionine + tRNA(Met) <=> AMP + Diphosphate + L-Methionyl-tRNA (R03659, EC 6.1.1.10). Catalysed by methionyl-tRNA synthetase: SUTH_03191.
* L-Methionyl-tRNA + 10-Formyltetrahydrofolate <=> Tetrahydrofolate + N-Formylmethionyl-tRNA (R03940, EC 2.1.2.9). Catalysed by methionyl-tRNA formyltransferase: SUTH_00119, SUTH_00998, SUTH_01505.
* L-Phenylalanine => L-Phenylalanyl-tRNA(Phe). ATP + L-Phenylalanine + tRNA(Phe) <=> AMP + Diphosphate + L-Phenylalanyl-tRNA(Phe) (R03660, EC 6.1.1.20). Catalysed by phenylalanyl-tRNA synthetase alpha chain: pheS (SUTH_02435); phenylalanyl-tRNA synthetase beta chain: SUTH_02434.
* L-Proline => L-Prolyl-tRNA(Pro). ATP + L-Proline + tRNA(Pro) <=> AMP + Diphosphate + L-Prolyl-tRNA(Pro) (R03661, EC 6.1.1.15). Catalysed by prolyl-tRNA synthetase: SUTH_00352.
* L-Serine => L-Seryl-tRNA(Ser). ATP + L-Serine + tRNA(Ser) <=> AMP + Diphosphate + L-Seryl-tRNA(Ser) (R03662, EC 6.1.1.11). Catalysed by seryl-tRNA synthetase: SUTH_00881.
* L-Threonine => L-Threonyl-tRNA(Thr). ATP + L-Threonine + tRNA(Thr) <=> AMP + Diphosphate + L-Threonyl-tRNA(Thr) (R03663, EC 6.1.1.3). Catalysed by threonyl-tRNA synthetase: thrS (SUTH_02439).
* L-Tryptophan => L-Tryptophanyl-tRNA(Trp). ATP + L-Tryptophan + tRNA(Trp) <=> AMP + Diphosphate + L-Tryptophanyl-tRNA(Trp) (R03664, EC 6.1.1.2). Catalysed by tryptophanyl-tRNA synthetase: SUTH_01532.
* L-Valine => L-Valyl-tRNA(Val). ATP + L-Valine + tRNA(Val) <=> AMP + Diphosphate + L-Valyl-tRNA(Val) (R03665, EC 6.1.1.9). Catalysed by valyl-tRNA synthetase: valS (SUTH_02754).
* L-Aspartate => L-Aspartyl-tRNA(Asp). tRNA(Asp) + L-Aspartate + ATP <=> L-Aspartyl-tRNA(Asp) + Diphosphate + AMP (R05577, EC 6.1.1.12). Catalysed by aspartyl-tRNA synthetase: aspS (SUTH_00343).
* L-Glutamate => L-Glutamyl-tRNA(Glu). tRNA(Glu) + L-Glutamate + ATP <=> L-Glutamyl-tRNA(Glu) + Diphosphate + AMP (R05578, EC 6.1.1.17). Catalysed by glutamyl-tRNA synthetase: SUTH_02367.
* L-Serine => L-Seryl-tRNA(Sec). ATP + L-Serine + tRNA(Sec) <=> AMP + Diphosphate + L-Seryl-tRNA(Sec) (R08218, EC 6.1.1.11). Catalysed by seryl-tRNA synthetase: SUTH_00881.
* L-Seryl-tRNA(Sec) => L-Selenocysteinyl-tRNA(Sec). L-Seryl-tRNA(Sec) + Selenophosphoric acid <=> L-Selenocysteinyl-tRNA(Sec) + Orthophosphate (R08219, EC 2.9.1.1). Catalysed by L-seryl-tRNA(Ser) seleniumtransferase: SUTH_00206.

Other genes on the map
* SUTH_01044: tRNA-Ala [K14218]
* SUTH_03112: tRNA-Ala [K14218]
* SUTH_00795: tRNA-Ala [K14218]
* SUTH_02639: tRNA-Ala [K14218]
* SUTH_00255: tRNA-Arg [K14219]
* SUTH_01547: tRNA-Arg [K14219]
* SUTH_02104: tRNA-Arg [K14219]
* SUTH_00797: tRNA-Arg [K14219]
* SUTH_01705: tRNA-Asn [K14220]
* SUTH_02516: tRNA-Asp [K14221]
* SUTH_01572: tRNA-Cys [K14222]
* SUTH_03308: tRNA-Gln [K14223]
* SUTH_02638: tRNA-Glu [K14224]
* SUTH_00641: tRNA-Gly [K14225]
* SUTH_00196: tRNA-Gly [K14225]
* SUTH_01571: tRNA-Gly [K14225]
* SUTH_02317: tRNA-His [K14226]
* SUTH_01043: tRNA-Ile [K14227]
* SUTH_03113: tRNA-Ile [K14227]
* SUTH_02458: tRNA-Leu [K14228]
* SUTH_01071: tRNA-Leu [K14228]
* SUTH_01377: tRNA-Leu [K14228]
* SUTH_01573: tRNA-Leu [K14228]
* SUTH_00357: tRNA-Lys [K14229]
* SUTH_00358: tRNA-Lys [K14229]
* SUTH_03267: tRNA-Met [K14230]
* SUTH_03272: tRNA-Met [K14230]
* SUTH_00219: tRNA-Met [K14230]
* SUTH_00186: tRNA-Phe [K14231]
* SUTH_03008: tRNA-Pro [K14232]
* SUTH_01544: tRNA-Pro [K14232]
* SUTH_02431: tRNA-Pro [K14232]
* SUTH_00883: tRNA-Ser [K14233]
* SUTH_01550: tRNA-Ser [K14233]
* SUTH_02382: tRNA-Ser [K14233]
* SUTH_02672: tRNA-Ser [K14233]
* SUTH_00642: tRNA-Thr [K14234]
* SUTH_02000: tRNA-Thr [K14234]
* SUTH_00834: tRNA-Thr [K14234]
* SUTH_00644: tRNA-Trp [K14235]
* SUTH_00640: tRNA-Tyr [K14236]
* SUTH_02441: tRNA-Val [K14237]
* SUTH_02368: tRNA-Val [K14237]
* SUTH_02453: tRNA-Val [K14237]
